Transport in Penicillium coprophilum
Subsystem of Pcoprophilum (Penicillium-GEMs), a genome-scale metabolic model of Penicillium coprophilum. It holds 155 reactions and 126 genes.
The model file names no subsystems; reactions are grouped by the subsystem or pathway that their identifiers have in BiGG, VMH, KEGG or MetaCyc, so a group may be only a fragment of its pathway.

- L-palmitoylcarnitine [CCO-CYTOSOL] + L-carnitine [CCO-MIT-LUM] → L-carnitine [CCO-CYTOSOL] + L-palmitoylcarnitine [CCO-MIT-LUM]. palmitoylcarnitine/carnitine mitochondrial shuttle, encoded by PENSP1T00000007445.
- L-carnitine [CCO-MIT-LUM] + an O-acyl-L-carnitine [CCO-CYTOSOL] ⇌ L-carnitine [CCO-CYTOSOL] + an O-acyl-L-carnitine [CCO-MIT-LUM]. propionylcarnitine/carnitine mitochondrial shuttle, encoded by PENSP1T00000007445.
- (S)-malate [CCO-CYTOSOL] + phosphate [CCO-MIT-LUM] ⇌ phosphate [CCO-CYTOSOL] + (S)-malate [CCO-MIT-LUM]. phosphate/malate mitochondrial shuttle, encoded by PENSP1T00000005252.
- (S)-malate [CCO-CYTOSOL] + succinate [CCO-MIT-LUM] ⇌ (S)-malate [CCO-MIT-LUM] + succinate [CCO-CYTOSOL]. malate/succinate mitochondrial shuttle, encoded by PENSP1T00000005252.
- citrate [CCO-MIT-LUM] + (S)-malate [CCO-CYTOSOL] ⇌ citrate [CCO-CYTOSOL] + (S)-malate [CCO-MIT-LUM]. citrate/malate mitochondrial shuttle, encoded by PENSP1T00000004420.
- D-threo-isocitrate [CCO-MIT-LUM] + citrate [CCO-CYTOSOL] ⇌ D-threo-isocitrate [CCO-CYTOSOL] + citrate [CCO-MIT-LUM]. citrate/isocitrate mitochondrial shuttle, encoded by PENSP1T00000004420.
- succinate [CCO-CYTOSOL] + phosphate [CCO-MIT-LUM] → succinate [CCO-MIT-LUM] + phosphate [CCO-CYTOSOL]. phosphate/succinate mitochondrial shuttle, encoded by PENSP1T00000005252.
- a ubiquinone [CCO-MIT-IMEM] + succinate [CCO-MIT-LUM] → fumarate [CCO-MIT-LUM] + an ubiquinol [CCO-MIT-IMEM]. no name SUCCINATE-OXN-ENZRXN, encoded by PENSP6T00000000824.
- succinate [CCO-CYTOSOL] + fumarate [CCO-MIT-LUM] → fumarate [CCO-CYTOSOL] + succinate [CCO-MIT-LUM]. succinate/fumarate mitochondrial shuttle, encoded by PENSP1T00000007556.
- FADH2 [CCO-MIT-LUM] + fumarate [CCO-CYTOSOL] → succinate [CCO-CYTOSOL] + FAD [CCO-MIT-LUM]. succinate:(acceptor) oxidoreductase, encoded by PENSP1T00000002164.
- succinate [CCO-MIT-LUM] + an electron-transfer quinone [CCO-MIT-IMEM] → an electron-transfer quinol [CCO-MIT-IMEM] + fumarate [CCO-MIT-LUM]. no name ENZRXN-24874, encoded by PENSP1T00000001974.
- an ubiquinol [CCO-MIT-IMEM] + O2 mitochondrial [CCO-MIT-LUM] → 2 Water mitochondrion [CCO-MIT-LUM] + a ubiquinone [CCO-MIT-IMEM]. no name ENZRXN-10521, encoded by PENSP1T00000000571.
- H+ [CCO-MIT-LUM] + a ubiquinone [CCO-MIT-IMEM] + NADH [CCO-MIT-LUM] → an ubiquinol [CCO-MIT-IMEM] + NAD+ [CCO-MIT-LUM]. no name ENZRXN-21733, encoded by PENSP1T00000001282.
- 4 H+ [CCO-MIT-IMEM] + phosphate [CCO-MIT-LUM] + ADP [CCO-MIT-LUM] ⇌ ATP [CCO-MIT-LUM] + Water mitochondrion [CCO-MIT-LUM] + 3 H+ [CCO-MIT-LUM]. no name ENZRXN0-7818, encoded by PENSP1T00000000781 or PENSP1T00000004096.
- H+ [CCO-MIT-LUM] + Fe+2 mit [CCO-MIT-LUM] ⇌ Fe2+ [CCO-CYTOSOL] + H+ [CCO-CYTOSOL]. Transport of Fe2, no gene assigned.
- H+ [CCO-PERI-BAC] + ATP [CCO-CYTOSOL] + CoA [CCO-CYTOSOL] + oleate [CCO-PERI-BAC] → H+ [CCO-CYTOSOL] + oleoyl-CoA [CCO-CYTOSOL] + AMP [CCO-CYTOSOL] + diphosphate [CCO-CYTOSOL]. no name ENZRXN0-8179, encoded by PENSP1T00000000820.
- phosphate [CCO-CYTOSOL] ⇌ phosphate [CCO-MIT-LUM]. phosphate mitochondrial permease, encoded by PENSP1T00000001281.
- 6-trans-tridecenoyl-CoA [CCO-CYTOSOL] ⇌ 6-trans-tridecenoyl-CoA [CCO-PERI-BAC]. tridecanoyl-CoA peroxisomal permease, encoded by PENSP1T00000004396.
- L-valine [CCO-CYTOSOL] ⇌ L-valine [CCO-EXTRACELLULAR]. L-valine permease, encoded by PENSP1T00000001323 or PENSP1T00000003390.
- H+ [CCO-PERI-BAC] + 2'-deoxycytidine [CCO-PERI-BAC] → H+ [CCO-CYTOSOL] + 2'-deoxycytidine [CCO-CYTOSOL]. no name TRANS-ENZRXN-108D, encoded by PENSP1T00000007124.
- heptanoyl-CoA [CCO-CYTOSOL] ⇌ heptanoyl-CoA [CCO-PERI-BAC]. heptanoyl-CoA peroxisomal permease, encoded by PENSP1T00000004396.
- N-acetyl-beta-neuraminate [CCO-PERI-BAC] + H+ [CCO-PERI-BAC] → N-acetyl-beta-neuraminate [CCO-CYTOSOL] + H+ [CCO-CYTOSOL]. no name ENZRXN-22536, encoded by PENSP1T00000005223.
- nitrate [CCO-EXTRACELLULAR] ⇌ nitrate [CCO-CYTOSOL]. nitrate permease, encoded by PENSP1T00000008584.
- uracil [CCO-CYTOSOL] ⇌ uracil [CCO-EXTRACELLULAR]. uracil permease, encoded by PENSP1T00000005101.
- L-threonine [CCO-CYTOSOL] ⇌ L-threonine [CCO-EXTRACELLULAR]. L-threonine permease, encoded by PENSP1T00000001323 or PENSP1T00000003390.
- sulfate [CCO-CYTOSOL] ⇌ sulfate [CCO-EXTRACELLULAR]. sulfate permease, encoded by PENSP1T00000001354 or PENSP1T00000005112 or PENSP1T00000005226.
- ATP [CCO-CYTOSOL] + H2O [CCO-CYTOSOL] + L-cysteine [CCO-PERI-BAC] → ADP [CCO-CYTOSOL] + H+ [CCO-CYTOSOL] + L-cysteine [CCO-CYTOSOL] + phosphate [CCO-CYTOSOL]. no name ENZRXN0-7898, encoded by PENSP1T00000002931 or PENSP1T00000005514 or PENSP1T00000007621.
- L-cysteine [CCO-CYTOSOL] ⇌ L-cysteine [CCO-EXTRACELLULAR]. L-cysteine permease, encoded by PENSP1T00000001323 or PENSP1T00000003390.
- H2O [CCO-CYTOSOL] + a beta-D glucan [CCO-CYTOSOL] + ATP [CCO-CYTOSOL] ⇌ a beta-D glucan [CCO-EXTRACELLULAR] + ADP [CCO-CYTOSOL] + phosphate [CCO-CYTOSOL]. no name _3.6.3.42-RXN, encoded by PENSP1T00000000717 or PENSP1T00000000947 or PENSP1T00000004734 or PENSP1T00000005208.
- cytidine [CCO-PERI-BAC] + H+ [CCO-PERI-BAC] → cytidine [CCO-CYTOSOL] + H+ [CCO-CYTOSOL]. no name TRANS-ENZRXN-108B, encoded by PENSP1T00000007124.
- xanthine [CCO-PERI-BAC] + H+ [CCO-PERI-BAC] → H+ [CCO-CYTOSOL] + xanthine [CCO-CYTOSOL]. transport of xanthine, encoded by PENSP1T00000000315.
- pentadecanoyl-CoA [CCO-CYTOSOL] ⇌ pentadecanoyl-CoA [CCO-PERI-BAC]. pentadecanoyl-CoA peroxisomal permease, encoded by PENSP1T00000004396.
- lauroylcarnitine [CCO-CYTOSOL] + L-carnitine [CCO-MIT-LUM] → lauroylcarnitine [CCO-MIT-LUM] + L-carnitine [CCO-CYTOSOL]. lauroylcarnitine/carnitine mitochondrial shuttle, encoded by PENSP1T00000007445.
- cytosine [CCO-EXTRACELLULAR] ⇌ cytosine [CCO-CYTOSOL]. cytosine permease, encoded by PENSP1T00000008589.
- heptanoylcarnitine [CCO-CYTOSOL] + L-carnitine [CCO-MIT-LUM] → L-carnitine [CCO-CYTOSOL] + heptanoylcarnitine [CCO-MIT-LUM]. heptanoylcarnitine/carnitine mitochondrial shuttle, encoded by PENSP1T00000007445.
- L-carnitine [CCO-MIT-LUM] + heptadecanoylcarnitine [CCO-CYTOSOL] → L-carnitine [CCO-CYTOSOL] + heptadecanoylcarnitine [CCO-MIT-LUM]. heptadecanoylcarnitine/carnitine mitochondrial shuttle, encoded by PENSP1T00000007445.
- glycine [CCO-CYTOSOL] ⇌ glycine [CCO-EXTRACELLULAR]. glycine permease, encoded by PENSP1T00000001323 or PENSP1T00000003390.
- H2O [CCO-CYTOSOL] + Ca2+ [CCO-CYTOSOL] + ATP [CCO-CYTOSOL] ⇌ phosphate [CCO-CYTOSOL] + Ca2+ [CCO-RGH-ER-LUM] + H+ [CCO-CYTOSOL] + ADP [CCO-CYTOSOL]. no name ENZRXN-16070, encoded by PENSP1T00000001566 or PENSP1T00000001582 or PENSP1T00000001636 or PENSP1T00000002465.
- H+ [CCO-PERI-BAC] + Mn2+ [CCO-PERI-BAC] → Mn2+ [CCO-CYTOSOL] + H+ [CCO-CYTOSOL]. Transport of a manganese ion, encoded by PENSP1T00000006307.
- allantoate [CCO-CYTOSOL] ⇌ allantoate [CCO-PERI-BAC]. allantoate peroxisomal permease, encoded by PENSP1T00000004551.
- L-asparagine [CCO-EXTRACELLULAR] ⇌ L-asparagine [CCO-CYTOSOL]. L-asparagine permease, encoded by PENSP1T00000001323 or PENSP1T00000003390.
- stearoyl-CoA [CCO-CYTOSOL] ⇌ stearoyl-CoA [CCO-PERI-BAC]. stearoyl-CoA peroxisomal permease, encoded by PENSP1T00000004396.
- Fe(II)-nicotianamine [CCO-EXTRACELLULAR] → Fe(II)-nicotianamine [CCO-CYTOSOL]. no name ENZRXN-15041, encoded by PENSP1T00000005199.
- L-isoleucine [CCO-CYTOSOL] ⇌ L-isoleucine [CCO-EXTRACELLULAR]. L-isoleucine permease, encoded by PENSP1T00000001323 or PENSP1T00000003390.
- L-phenylalanine [CCO-EXTRACELLULAR] ⇌ L-phenylalanine [CCO-CYTOSOL]. L-phenylalanine permease, encoded by PENSP1T00000001323 or PENSP1T00000003390.
- palmitoyl-CoA [CCO-CYTOSOL] ⇌ palmitoyl-CoA [CCO-PERI-BAC]. palmitoyl-CoA peroxisomal permease, encoded by PENSP1T00000004396.
- 4-aminobutanoate [CCO-CYTOSOL] ⇌ 4-aminobutanoate [CCO-EXTRACELLULAR]. gaba permease, encoded by PENSP1T00000002799.
- pentanoylcarnitine [CCO-CYTOSOL] + L-carnitine [CCO-MIT-LUM] → L-carnitine [CCO-CYTOSOL] + pentanoylcarnitine [CCO-MIT-LUM]. pentanoylcarnitine/carnitine mitochondrial shuttle, encoded by PENSP1T00000007445.
- decanoyl-CoA [CCO-CYTOSOL] ⇌ decanoyl-CoA [CCO-PERI-BAC]. decanoyl-CoA peroxisomal permease, encoded by PENSP1T00000004396.
- myo-inositol [CCO-EXTRACELLULAR] ⇌ myo-inositol [CCO-CYTOSOL]. myo-inositol permease, encoded by PENSP1T00000001365.
- L-carnitine [CCO-MIT-LUM] + icosanoylcarnitine [CCO-CYTOSOL] → L-carnitine [CCO-CYTOSOL] + icosanoylcarnitine [CCO-MIT-LUM]. icosanoylcarnitine/carnitine mitochondrial shuttle, encoded by PENSP1T00000007445.
- H+ [CCO-PERI-BAC] + L-lysine [CCO-PERI-BAC] → H+ [CCO-CYTOSOL] + L-lysine [CCO-CYTOSOL]. no name TRANS-ENZRXN-58, encoded by PENSP1T00000000897 or PENSP1T00000001023 or PENSP1T00000004288 or PENSP1T00000005253 or PENSP1T00000007886.
- L-lysine [CCO-CYTOSOL] ⇌ L-lysine [CCO-EXTRACELLULAR]. L-lysine permease, encoded by PENSP1T00000001323 or PENSP1T00000003390.
- D-mannose [CCO-EXTRACELLULAR] → D-mannose [CCO-CYTOSOL]. D-mannose permease, encoded by PENSP1T00000007933 or PENSP1T00000008536.
- alpha,alpha-trehalose [CCO-CYTOSOL] ⇌ alpha,alpha-trehalose [CCO-EXTRACELLULAR]. trehalose permease, encoded by PENSP1T00000000713 or PENSP1T00000003756 or PENSP1T00000005653 or PENSP1T00000007072 or PENSP1T00000007708 or PENSP1T00000009008.
- D-galactopyranose [CCO-PERI-BAC] + H+ [CCO-PERI-BAC] → H+ [CCO-CYTOSOL] + D-galactopyranose [CCO-CYTOSOL]. no name TRANS-ENZRXN-21, encoded by PENSP1T00000000645 or PENSP1T00000000753 or PENSP1T00000000949 or PENSP1T00000001066 or PENSP1T00000001087 or PENSP1T00000003193 or PENSP1T00000004830 or PENSP1T00000005997 or PENSP1T00000006807 or PENSP1T00000007243 or PENSP1T00000007828 or PENSP1T00000008296.
- alpha-D-glucopyranose [CCO-EXTRACELLULAR] ⇌ alpha-D-glucopyranose [CCO-CYTOSOL]. alpha-D-glucose permease, encoded by PENSP1T00000007933 or PENSP1T00000008536.
- ammonium [CCO-EXTRACELLULAR] → ammonium [CCO-CYTOSOL]. no name ENZRXN-15154, encoded by PENSP1T00000002870 or PENSP1T00000003066 or PENSP1T00000008973.
- ADP [CCO-CYTOSOL] + phosphate [CCO-CYTOSOL] + 4 H+ [CCO-PERI-BAC] ⇌ H2O [CCO-CYTOSOL] + 3 H+ [CCO-CYTOSOL] + ATP [CCO-CYTOSOL]. no name ENZRXN0-7818, encoded by PENSP1T00000000781 or PENSP1T00000004096.
- hexanoyl-CoA [CCO-CYTOSOL] ⇌ hexanoyl-CoA [CCO-PERI-BAC]. hexanoyl-CoA peroxisomal permease, encoded by PENSP1T00000004396.
- L-histidine [CCO-EXTRACELLULAR] ⇌ L-histidine [CCO-CYTOSOL]. L-histidine permease, encoded by PENSP1T00000001323 or PENSP1T00000003390.
- sn-glycerol 3-phosphate [CCO-CYTOSOL] + an electron-transfer quinone [CCO-PM-BAC-NEG] → glycerone phosphate [CCO-CYTOSOL] + an electron-transfer quinol [CCO-PM-BAC-NEG]. no name ENZRXN-10502, encoded by PENSP1T00000004345 or PENSP1T00000003944.
- H+ [CCO-PERI-BAC] + adenine [CCO-PERI-BAC] → adenine [CCO-CYTOSOL] + H+ [CCO-CYTOSOL]. Transport of adenine, encoded by PENSP1T00000004491.
- adenine [CCO-CYTOSOL] ⇌ adenine [CCO-EXTRACELLULAR]. adenine permease, encoded by PENSP1T00000008589.
- beta-D-glucopyranose [CCO-EXTRACELLULAR] ⇌ beta-D-glucopyranose [CCO-CYTOSOL]. beta-D-glucose permease, encoded by PENSP1T00000007933 or PENSP1T00000008536.
- L-aspartate [CCO-PERI-BAC] + H2O [CCO-CYTOSOL] + ATP [CCO-CYTOSOL] → L-aspartate [CCO-CYTOSOL] + phosphate [CCO-CYTOSOL] + ADP [CCO-CYTOSOL] + H+ [CCO-CYTOSOL]. no name ENZRXN0-6363, encoded by PENSP1T00000002931 or PENSP1T00000005514 or PENSP1T00000007621.
- L-aspartate [CCO-EXTRACELLULAR] ⇌ L-aspartate [CCO-CYTOSOL]. L-aspartate permease, encoded by PENSP1T00000001323 or PENSP1T00000003390.
- ubiquinone [CCO-MIT-LUM] + NADPH [CCO-CYTOSOL] → an ubiquinol [CCO-MIT-LUM] + NADP+ [CCO-CYTOSOL]. NADPH dehydrogenase (quinone), encoded by PENSP1T00000006304.
- L-alanine [CCO-EXTRACELLULAR] ⇌ L-alanine [CCO-CYTOSOL]. L-alanine permease, encoded by PENSP1T00000001323 or PENSP1T00000003390.
- beta-D-galactose [CCO-EXTRACELLULAR] ⇌ beta-D-galactose [CCO-CYTOSOL]. D-galactose permease, encoded by PENSP1T00000007933 or PENSP1T00000008536.
- NADPH [CCO-CYTOSOL] + 2 an oxidized c-type cytochrome [CCO-MIT-LUM] → NADP+ [CCO-CYTOSOL] + 2 a reduced c-type cytochrome [CCO-MIT-LUM]. NADPH:ferricytochrome oxidoreductase, encoded by PENSP1T00000003596.
- L-carnitine [CCO-MIT-LUM] + hexanoylcarnitine [CCO-CYTOSOL] → L-carnitine [CCO-CYTOSOL] + hexanoylcarnitine [CCO-MIT-LUM]. hexanoylcarnitine/carnitine mitochondrial shuttle, encoded by PENSP1T00000007445.
- undecanoylcarnitine [CCO-CYTOSOL] + L-carnitine [CCO-MIT-LUM] → L-carnitine [CCO-CYTOSOL] + undecanoylcarnitine [CCO-MIT-LUM]. undecanoylcarnitine/carnitine mitochondrial shuttle, encoded by PENSP1T00000007445.
- O-acetylcarnitine [CCO-CYTOSOL] + L-carnitine [CCO-MIT-LUM] → L-carnitine [CCO-CYTOSOL] + O-acetylcarnitine [CCO-MIT-LUM]. acetylcarnitine/carnitine mitochondrial shuttle, encoded by PENSP1T00000007445.
- L-ornithine [CCO-CYTOSOL] → L-ornithine [CCO-MIT-LUM]. no name ENZRXN-20497, encoded by PENSP1T00000001238 or PENSP1T00000001495 or PENSP1T00000004919 or PENSP1T00000006126.
- L-carnitine [CCO-MIT-LUM] + butyrylcarnitine [CCO-CYTOSOL] → butyrylcarnitine [CCO-MIT-LUM] + L-carnitine [CCO-CYTOSOL]. butyrylcarnitine/carnitine mitochondrial shuttle, encoded by PENSP1T00000007445.
- L-fucose [CCO-PERI-BAC] + H+ [CCO-PERI-BAC] → H+ [CCO-CYTOSOL] + L-fucose [CCO-CYTOSOL]. Transport of L-fucose, encoded by PENSP1T00000000418 or PENSP1T00000008892.
- beta-D-cellobiose [CCO-EXTRACELLULAR] ⇌ beta-D-cellobiose [CCO-CYTOSOL]. cellobiose permease, encoded by PENSP1T00000000713 or PENSP1T00000003756 or PENSP1T00000005653 or PENSP1T00000007072 or PENSP1T00000007708 or PENSP1T00000009008.
- ammonia [CCO-CYTOSOL] ⇌ ammonia [CCO-EXTRACELLULAR]. ammonium permease, encoded by PENSP1T00000002870.
- ATP [CCO-CYTOSOL] + H2O [CCO-CYTOSOL] + Na+ [CCO-CYTOSOL] → ADP [CCO-CYTOSOL] + H+ [CCO-CYTOSOL] + Na+ [CCO-EXTRACELLULAR] + phosphate [CCO-CYTOSOL]. no name _3.6.3.7-RXN, encoded by PENSP1T00000005105 or PENSP1T00000006767.
- L-citrulline [CCO-MIT-LUM] → L-citrulline [CCO-CYTOSOL]. no name ENZRXN-20496, encoded by PENSP1T00000001238 or PENSP1T00000001495 or PENSP1T00000004919 or PENSP1T00000006126.
- a 2,3,4-saturated fatty acid [CCO-PERI-BAC] + ATP [CCO-CYTOSOL] + CoA [CCO-CYTOSOL] + H+ [CCO-PERI-BAC] → a 2,3,4-saturated fatty acyl CoA [CCO-CYTOSOL] + H+ [CCO-CYTOSOL] + diphosphate [CCO-CYTOSOL] + AMP [CCO-CYTOSOL]. no name ENZRXN0-8174, encoded by PENSP1T00000000820.
- H2O [CCO-CYTOSOL] + Ca2+ [CCO-CYTOSOL] + ATP [CCO-CYTOSOL] ⇌ phosphate [CCO-CYTOSOL] + Ca2+ [CCO-GOLGI-LUM] + H+ [CCO-CYTOSOL] + ADP [CCO-CYTOSOL]. no name ENZRXN-16070, encoded by PENSP1T00000001566 or PENSP1T00000001582 or PENSP1T00000001636 or PENSP1T00000002465.
- FAD [CCO-CYTOSOL] ⇌ FAD [CCO-MIT-LUM]. FAD mitochondrial permease, encoded by PENSP1T00000001049.
- adenine [CCO-PERI-BAC] → adenine [CCO-CYTOSOL]. transport of adenine, encoded by PENSP1T00000004491.
- H+ [CCO-PERI-BAC] + adenosine [CCO-PERI-BAC] → adenosine [CCO-CYTOSOL] + H+ [CCO-CYTOSOL]. no name TRANS-ENZRXN-108, encoded by PENSP1T00000007124.
- H+ [CCO-PERI-BAC] + thymidine [CCO-PERI-BAC] → thymidine [CCO-CYTOSOL] + H+ [CCO-CYTOSOL]. no name TRANS-ENZRXN-108H, encoded by PENSP1T00000007124.
- sn-glycerol 3-phosphate [CCO-IN] + an electron-transfer quinone [CCO-OUT-CCO-IN] → an electron-transfer quinol [CCO-OUT-CCO-IN] + glycerone phosphate [CCO-IN]. no name ENZRXN-10502, encoded by PENSP1T00000004345 or PENSP1T00000003944.
- octanoyl-CoA [CCO-CYTOSOL] ⇌ octanoyl-CoA [CCO-PERI-BAC]. octanoyl-CoA peroxisomal permease, encoded by PENSP1T00000004396.
- cis-vaccenate [CCO-PERI-BAC] + ATP [CCO-CYTOSOL] + CoA [CCO-CYTOSOL] + H+ [CCO-PERI-BAC] → AMP [CCO-CYTOSOL] + diphosphate [CCO-CYTOSOL] + H+ [CCO-CYTOSOL] + cis-vaccenoyl-CoA [CCO-CYTOSOL]. no name ENZRXN0-8176, encoded by PENSP1T00000000820.
- ubiquinone [CCO-MIT-LUM] + (S)-dihydroorotate [CCO-CYTOSOL] → orotate [CCO-CYTOSOL] + an ubiquinol [CCO-MIT-LUM]. dihydroorotate dehydrogenase, encoded by PENSP1T00000005611.
- H+ [CCO-PERI-BAC] + D-xylose [CCO-PERI-BAC] → D-xylose [CCO-CYTOSOL] + H+ [CCO-CYTOSOL]. no name TRANS-ENZRXN-305, encoded by PENSP1T00000000169 or PENSP1T00000000645 or PENSP1T00000000676 or PENSP1T00000001066 or PENSP1T00000001087 or PENSP1T00000001508 or PENSP1T00000002118 or PENSP1T00000003414 or PENSP1T00000004027 or PENSP1T00000004747 or PENSP1T00000005597 or PENSP1T00000005930 or PENSP1T00000005997 or PENSP1T00000007754 or PENSP1T00000007828.
- Na+ [CCO-IN] → Na+ [CCO-OUT]. no name ENZRXN-16040, encoded by PENSP1T00000002888 or PENSP1T00000004510 or PENSP1T00000007583.
- L-carnitine [CCO-MIT-LUM] + stearoylcarnitine [CCO-CYTOSOL] → L-carnitine [CCO-CYTOSOL] + stearoylcarnitine [CCO-MIT-LUM]. stearoylcarnitine/carnitine mitochondrial shuttle, encoded by PENSP1T00000007445.
- icosanoyl-CoA [CCO-CYTOSOL] ⇌ icosanoyl-CoA [CCO-PERI-BAC]. icosanoyl-CoA peroxisomal permease, encoded by PENSP1T00000004396.
- L-carnitine [CCO-MIT-LUM] + tridecanoylcarnitine [CCO-CYTOSOL] → tridecanoylcarnitine [CCO-MIT-LUM] + L-carnitine [CCO-CYTOSOL]. tridecanoylcarnitine/carnitine mitochondrial shuttle, encoded by PENSP1T00000007445.
- L-proline [CCO-CYTOSOL] ⇌ L-proline [CCO-EXTRACELLULAR]. L-proline permease, encoded by PENSP1T00000001323 or PENSP1T00000003390.
- H+ [CCO-CYTOSOL] + an electron-transfer quinone [CCO-PM-BAC-NEG] + NADPH [CCO-CYTOSOL] → NADP+ [CCO-CYTOSOL] + an electron-transfer quinol [CCO-PM-BAC-NEG]. no name ENZRXN0-246, encoded by PENSP1T00000008449.
- thiamine [CCO-CYTOSOL] ⇌ thiamine [CCO-EXTRACELLULAR]. thiamin permease, encoded by PENSP1T00000005101.
- L-glutamate [CCO-CYTOSOL] ⇌ L-glutamate [CCO-EXTRACELLULAR]. L-glutamate permease, encoded by PENSP1T00000001323 or PENSP1T00000003390.
- H+ [CCO-PERI-BAC] + 2'-deoxyinosine [CCO-PERI-BAC] → H+ [CCO-CYTOSOL] + 2'-deoxyinosine [CCO-CYTOSOL]. no name ENZRXN0-7490, encoded by PENSP1T00000007124.
- H2O [CCO-CYTOSOL] + H+ [CCO-CYTOSOL] + ATP [CCO-CYTOSOL] ⇌ ADP [CCO-CYTOSOL] + 2 H+ [CCO-EXTRACELLULAR] + phosphate [CCO-CYTOSOL]. no name ENZRXN-19237, encoded by PENSP1T00000002030 or PENSP1T00000004218.
- ATP [CCO-CYTOSOL] + Cu+ [CCO-CYTOSOL] + H2O [CCO-CYTOSOL] ⇌ Cu+ [CCO-EXTRACELLULAR] + phosphate [CCO-CYTOSOL] + ADP [CCO-CYTOSOL] + H+ [CCO-CYTOSOL]. no name RXN-14455, encoded by PENSP1T00000004258.
- L-tryptophan [CCO-EXTRACELLULAR] ⇌ L-tryptophan [CCO-CYTOSOL]. L-tryptophan permease, encoded by PENSP1T00000001323 or PENSP1T00000003390.
- H+ [CCO-PERI-BAC] + L-arabinose [CCO-PERI-BAC] → L-arabinose [CCO-CYTOSOL] + H+ [CCO-CYTOSOL]. no name TRANS-ENZRXN-10, encoded by PENSP1T00000000645 or PENSP1T00000000753 or PENSP1T00000001087 or PENSP1T00000001204 or PENSP1T00000001365 or PENSP1T00000001602 or PENSP1T00000002142 or PENSP1T00000003193 or PENSP1T00000003369 or PENSP1T00000004027 or PENSP1T00000007243 or PENSP1T00000007754 or PENSP1T00000007828 or PENSP1T00000008296.
- NADH [CCO-CYTOSOL] + H+ [CCO-CYTOSOL] + a ubiquinone [CCO-PM-BAC-NEG] → NAD+ [CCO-CYTOSOL] + an ubiquinol [CCO-PM-BAC-NEG]. no name ENZRXN-21733, encoded by PENSP1T00000001282.
- palmitoleate [CCO-PERI-BAC] + H+ [CCO-PERI-BAC] + ATP [CCO-CYTOSOL] + CoA [CCO-CYTOSOL] → AMP [CCO-CYTOSOL] + diphosphate [CCO-CYTOSOL] + H+ [CCO-CYTOSOL] + palmitoleoyl-CoA [CCO-CYTOSOL]. no name ENZRXN0-8298, encoded by PENSP1T00000000820.
- keto-D-fructose [CCO-EXTRACELLULAR] ⇌ keto-D-fructose [CCO-CYTOSOL]. D-fruktose permease, encoded by PENSP1T00000007933 or PENSP1T00000008536.
- ATP [CCO-CYTOSOL] + L-cystine [CCO-PERI-BAC] + H2O [CCO-CYTOSOL] → phosphate [CCO-CYTOSOL] + ADP [CCO-CYTOSOL] + H+ [CCO-CYTOSOL] + L-cystine [CCO-CYTOSOL]. no name ENZRXN0-7897, encoded by PENSP1T00000002931 or PENSP1T00000005514 or PENSP1T00000007621.
- heptadecanoyl-CoA [CCO-CYTOSOL] ⇌ heptadecanoyl-CoA [CCO-PERI-BAC]. heptadecanoyl-CoA peroxisomal permease, encoded by PENSP1T00000004396.
- Zn2+ [CCO-CYTOSOL] + H+ [CCO-PERI-BAC] → H+ [CCO-CYTOSOL] + Zn2+ [CCO-PERI-BAC]. no name ENZRXN0-6458, encoded by PENSP1T00000000814.
- L-proline [CCO-IN] + a ubiquinone [CCO-OUT-CCO-IN] → (S)-1-pyrroline-5-carboxylate [CCO-IN] + H+ [CCO-IN] + an ubiquinol [CCO-OUT-CCO-IN]. no name PROLDEHYDROG-ENZRXN, encoded by PENSP1T00000003381.
- guanine [CCO-CYTOSOL] ⇌ guanine [CCO-EXTRACELLULAR]. guanine permease, encoded by PENSP1T00000008589.
- L-proline [CCO-CYTOSOL] + a ubiquinone [CCO-PM-BAC-NEG] → H+ [CCO-CYTOSOL] + an ubiquinol [CCO-PM-BAC-NEG] + (S)-1-pyrroline-5-carboxylate [CCO-CYTOSOL]. no name PROLDEHYDROG-ENZRXN, encoded by PENSP1T00000003381.
- L-serine [CCO-EXTRACELLULAR] ⇌ L-serine [CCO-CYTOSOL]. L-serine permease, encoded by PENSP1T00000001323 or PENSP1T00000003390.
- 4 H+ [CCO-PERI-BAC] + phosphate [CCO-CYTOSOL] + ADP [CCO-CYTOSOL] ⇌ H2O [CCO-CYTOSOL] + 3 H+ [CCO-CYTOSOL] + ATP [CCO-CYTOSOL]. no name ENZRXN0-7818, encoded by PENSP1T00000000781 or PENSP1T00000004096.
- L-methionine [CCO-EXTRACELLULAR] ⇌ L-methionine [CCO-CYTOSOL]. L-methionine permease, encoded by PENSP1T00000001323 or PENSP1T00000003390.
- nonanoylcarnitine [CCO-CYTOSOL] + L-carnitine [CCO-MIT-LUM] → nonanoylcarnitine [CCO-MIT-LUM] + L-carnitine [CCO-CYTOSOL]. nonanoylcarnitine/carnitine mitochondrial shuttle, encoded by PENSP1T00000007445.
- L-carnitine [CCO-MIT-LUM] + pentadecanoylcarnitine [CCO-CYTOSOL] → L-carnitine [CCO-CYTOSOL] + pentadecanoylcarnitine [CCO-MIT-LUM]. pentadecanoylcarnitine/carnitine mitochondrial shuttle, encoded by PENSP1T00000007445.
- oxaloacetate [CCO-CYTOSOL] ⇌ oxaloacetate [CCO-MIT-LUM]. oxaloacetate mitochondrial permease, encoded by PENSP1T00000002324.
- maltose [CCO-EXTRACELLULAR] ⇌ maltose [CCO-CYTOSOL]. maltose permease, encoded by PENSP1T00000002569.
- 2'-deoxyadenosine [CCO-PERI-BAC] + H+ [CCO-PERI-BAC] → 2'-deoxyadenosine [CCO-CYTOSOL] + H+ [CCO-CYTOSOL]. no name TRANS-ENZRXN-108C, encoded by PENSP1T00000007124.
- a 7,8-dihydrofolate [CCO-CYTOSOL] ⇌ dhf [CCO-MIT-LUM]. mitochondrial transport DHF, no gene assigned.
- H2O [CCO-CYTOSOL] + a polar amino acid [CCO-EXTRACELLULAR] + ATP [CCO-CYTOSOL] ⇌ a polar amino acid [CCO-CYTOSOL] + ADP [CCO-CYTOSOL] + phosphate [CCO-CYTOSOL]. no name _3.6.3.21-RXN, encoded by PENSP1T00000002931 or PENSP1T00000005514 or PENSP1T00000007621.
- lauroyl-CoA [CCO-CYTOSOL] ⇌ lauroyl-CoA [CCO-PERI-BAC]. lauroyl-CoA peroxisomal permease, encoded by PENSP1T00000004396.
- H+ [CCO-PERI-BAC] + uridine [CCO-PERI-BAC] → uridine [CCO-CYTOSOL] + H+ [CCO-CYTOSOL]. no name TRANS-ENZRXN-108I, encoded by PENSP1T00000007124.
- uridine [CCO-CYTOSOL] ⇌ uridine [CCO-EXTRACELLULAR]. uridine permease, encoded by PENSP1T00000005101.
- L-leucine [CCO-CYTOSOL] ⇌ L-leucine [CCO-EXTRACELLULAR]. L-leucine permease, encoded by PENSP1T00000001323 or PENSP1T00000003390.
- L-tyrosine [CCO-EXTRACELLULAR] ⇌ L-tyrosine [CCO-CYTOSOL]. L-tyrosine permease, encoded by PENSP1T00000001323 or PENSP1T00000003390.
- H+ [CCO-PERI-BAC] + N-acetylneuraminate [CCO-PERI-BAC] → N-acetylneuraminate [CCO-CYTOSOL] + H+ [CCO-CYTOSOL]. Transport of N-acetylneuraminate, encoded by PENSP1T00000005223.
- L-carnitine [CCO-MIT-LUM] + decanoylcarnitine [CCO-CYTOSOL] → decanoylcarnitine [CCO-MIT-LUM] + L-carnitine [CCO-CYTOSOL]. decanoylcarnitine/carnitine mitochondrial shuttle, encoded by PENSP1T00000007445.
- L-arginine [CCO-EXTRACELLULAR] ⇌ L-arginine [CCO-CYTOSOL]. L-arginine permease, encoded by PENSP1T00000001323 or PENSP1T00000003390.
- a phospholipid [CCO-IN] + H2O [CCO-IN] + ATP [CCO-IN] → H+ [CCO-IN] + phosphate [CCO-IN] + ADP [CCO-IN] + a phospholipid [CCO-OUT]. no name _3.6.3.1-RXN, encoded by PENSP1T00000000792 or PENSP1T00000008323.
- 3 O2 mitochondrial [CCO-MIT-LUM] + 2 protoporphyrinogen IX [CCO-CYTOSOL] → 6 Water mitochondrion [CCO-MIT-LUM] + 2 protoporphyrin IX [CCO-MIT-LUM]. protoporphyrinogen-IX:oxygen oxidoreductase, encoded by PENSP1T00000001793 or PENSP1T00000005970.
- inosine [CCO-PERI-BAC] + H+ [CCO-PERI-BAC] → inosine [CCO-CYTOSOL] + H+ [CCO-CYTOSOL]. no name ENZRXN0-7489, encoded by PENSP1T00000007124.
- myristoyl-CoA [CCO-CYTOSOL] ⇌ myristoyl-CoA [CCO-PERI-BAC]. myristoyl-CoA peroxisomal permease, encoded by PENSP1T00000004396.
- a lipopolysaccharide [CCO-CYTOSOL] + ATP [CCO-CYTOSOL] + H2O [CCO-CYTOSOL] → phosphate [CCO-CYTOSOL] + ADP [CCO-CYTOSOL] + a lipopolysaccharide [CCO-PERI-BAC] + H+ [CCO-CYTOSOL]. no name ENZRXN0-6535, encoded by PENSP1T00000000947 or PENSP1T00000002931 or PENSP1T00000005208 or PENSP1T00000005514.
- arbutin [CCO-EXTRACELLULAR] + H+ [CCO-EXTRACELLULAR] → arbutin [CCO-CYTOSOL] + H+ [CCO-CYTOSOL]. no name ENZRXN-22162, encoded by PENSP1T00000008247.
- L-glutamine [CCO-CYTOSOL] ⇌ L-glutamine [CCO-EXTRACELLULAR]. L-glutamine permease, encoded by PENSP1T00000001323 or PENSP1T00000003390.
- glucose [CCO-CHLOR-STR] → glucose [CCO-CYTOSOL]. no name ENZRXN-21545, encoded by PENSP1T00000001129 or PENSP1T00000004450 or PENSP1T00000004538 or PENSP1T00000005997 or PENSP1T00000006807 or PENSP1T00000007018 or PENSP1T00000007828 or PENSP1T00000007933 or PENSP1T00000007988.
- choline [CCO-EXTRACELLULAR] ⇌ choline [CCO-CYTOSOL]. choline transport protein, encoded by PENSP1T00000006867.
- choline [CCO-CYTOSOL] + FAD [CCO-MIT-LUM] → betaine aldehyde [CCO-CYTOSOL] + FADH2 [CCO-MIT-LUM]. choline dehydrogenase, encoded by PENSP1T00000005868 or PENSP1T00000008790.
- 2'-deoxyuridine [CCO-PERI-BAC] + H+ [CCO-PERI-BAC] → 2'-deoxyuridine [CCO-CYTOSOL] + H+ [CCO-CYTOSOL]. no name TRANS-ENZRXN-108F, encoded by PENSP1T00000007124.
- urea [CCO-CYTOSOL] ⇌ urea [CCO-PERI-BAC]. urea peroxosomal permease, encoded by PENSP1T00000000479 or PENSP1T00000004750.
- L-carnitine [CCO-MIT-LUM] + myristoylcarnitine [CCO-CYTOSOL] → myristoylcarnitine [CCO-MIT-LUM] + L-carnitine [CCO-CYTOSOL]. myristoylcarnitine/carnitine mitochondrial shuttle, encoded by PENSP1T00000007445.
- acetaldehyde [CCO-CYTOSOL] ⇌ acetaldehyde mitochondrion [CCO-MIT-LUM]. acetaldehyde mitochondrial membrane diffusion, encoded by unknown gene.
- acetate [CCO-CYTOSOL] ⇌ acetate mitochondrial [CCO-MIT-LUM]. acetate mitochondrial membrane diffusion, encoded by unknown gene.
- acetoacetate [CCO-CYTOSOL] ⇌ acetoacetate mitochondrial [CCO-MIT-LUM]. acetoacetate mitochondrial membrane diffusion, encoded by unknown gene.
- CO2 [CCO-CYTOSOL] ⇌ CO2 mitochondrial [CCO-MIT-LUM]. CO2 mitochondrial membrane diffusion, encoded by unknown gene.
- ethanol [CCO-CYTOSOL] ⇌ ethanol mitochondrial [CCO-MIT-LUM]. ethanol mitochondrial membrane diffusion, encoded by unknown gene.
- hydrogen sulfide [CCO-CYTOSOL] ⇌ H2S mitochondrial [CCO-MIT-LUM]. H2S mitochondrial membrane diffusion, encoded by unknown gene.
- ammonia [CCO-CYTOSOL] ⇌ NH3 mitochondrial [CCO-MIT-LUM]. NH3 mitochondrial membrane diffusion, encoded by unknown gene.
- oxygen [CCO-CYTOSOL] ⇌ O2 mitochondrial [CCO-MIT-LUM]. O2 mitochondrial membrane diffusion, encoded by unknown gene.
- an electron-transfer quinone [CCO-CYTOSOL] + D-glucopyranose [CCO-OUT] + 2 H+ [CCO-IN] → D-glucono-1,5-lactone [CCO-OUT] + an electron-transfer quinol [CCO-CYTOSOL] + 2 H+ [CCO-OUT]. no name ENZRXN-21687, encoded by PENSP1T00000000751.
- an oxidized c-type cytochrome [CCO-OUT] + an electron-transfer quinol [CCO-CYTOSOL] → an electron-transfer quinone [CCO-CYTOSOL] + a reduced c-type cytochrome [CCO-OUT] + 2 H+ [CCO-IN]. no name RXN-15816, encoded by PENSP1T00000009007.

Genes: PENSP6T00000000824, PENSP1T00000007445, PENSP1T00000004420, PENSP1T00000005252, PENSP1T00000000820, PENSP1T00000001281, PENSP1T00000000781, PENSP1T00000004096, PENSP1T00000004396, PENSP1T00000001323, PENSP1T00000003390, PENSP1T00000007124, PENSP1T00000005223, PENSP1T00000008584, PENSP1T00000005101, PENSP1T00000001354, PENSP1T00000005112, PENSP1T00000005226, PENSP1T00000002931, PENSP1T00000005514, PENSP1T00000007621, PENSP1T00000001974, PENSP1T00000000717, PENSP1T00000000947, PENSP1T00000004734, PENSP1T00000005208, PENSP1T00000000315, PENSP1T00000005868, PENSP1T00000008790, PENSP1T00000008589, PENSP1T00000001566, PENSP1T00000001582, PENSP1T00000001636, PENSP1T00000002465, PENSP1T00000006307, PENSP1T00000000751, PENSP1T00000004551, PENSP1T00000005199, PENSP1T00000002799, PENSP1T00000001365, PENSP1T00000000897, PENSP1T00000001023, PENSP1T00000004288, PENSP1T00000005253, PENSP1T00000007886, PENSP1T00000007933, PENSP1T00000008536, PENSP1T00000000713, PENSP1T00000003756, PENSP1T00000005653, PENSP1T00000007072, PENSP1T00000007708, PENSP1T00000009008, PENSP1T00000002164, PENSP1T00000000645, PENSP1T00000000753, PENSP1T00000000949, PENSP1T00000001066, PENSP1T00000001087, PENSP1T00000003193, PENSP1T00000004830, PENSP1T00000005997, PENSP1T00000006807, PENSP1T00000007243, PENSP1T00000007828, PENSP1T00000008296, PENSP1T00000002870, PENSP1T00000003066, PENSP1T00000008973, PENSP1T00000004345, PENSP1T00000003944, PENSP1T00000004491, PENSP1T00000006304, PENSP1T00000003596, PENSP1T00000001238, PENSP1T00000001495, PENSP1T00000004919, PENSP1T00000006126, PENSP1T00000000418, PENSP1T00000008892, PENSP1T00000000571, PENSP1T00000005105, PENSP1T00000006767, PENSP1T00000001049, PENSP1T00000005611, PENSP1T00000000169, PENSP1T00000000676, PENSP1T00000001508, PENSP1T00000002118, PENSP1T00000003414, PENSP1T00000004027, PENSP1T00000004747, PENSP1T00000005597, PENSP1T00000005930, PENSP1T00000007754, PENSP1T00000002888, PENSP1T00000004510, PENSP1T00000007583, PENSP1T00000008449, PENSP1T00000002030, PENSP1T00000004218, PENSP1T00000004258, PENSP1T00000001282, PENSP1T00000001204, PENSP1T00000001602, PENSP1T00000002142, PENSP1T00000003369, PENSP1T00000007556, PENSP1T00000000814, PENSP1T00000003381, PENSP1T00000002324, PENSP1T00000002569, PENSP1T00000009007, PENSP1T00000000792, PENSP1T00000008323, PENSP1T00000001793, PENSP1T00000005970, PENSP1T00000008247, PENSP1T00000001129, PENSP1T00000004450, PENSP1T00000004538, PENSP1T00000007018, PENSP1T00000007988, PENSP1T00000006867, PENSP1T00000000479, PENSP1T00000004750